Propanoate metabolism - Sulfurimonas lithotrophica
KEGG pathway sulg00640
Organism: Sulfurimonas lithotrophica (Prokaryotes > Bacteria > Campylobacterota > Sulfurimonas)
The steps and any description are KEGG's general ones. This genome's genes are matched to them by orthology.
Class: Metabolism > Carbohydrate metabolism

[Reactions]
- (Z)-But-2-ene-1,2,3-tricarboxylate <=> (2S,3R)-3-Hydroxybutane-1,2,3-tricarboxylate. (2S,3R)-3-Hydroxybutane-1,2,3-tricarboxylate <=> (Z)-But-2-ene-1,2,3-tricarboxylate + H2O (R04425, EC 4.2.1.99). Catalysed by aconitate hydratase 2 / 2-methylisocitrate dehydratase: FJR48_06070.
- Propanoyl-CoA <=> Propionyladenylate. Propionyladenylate + CoA <=> AMP + Propanoyl-CoA (R00926, EC 6.2.1.1). Catalysed by acetyl-CoA synthetase: acs (FJR48_03985).
- Propionyladenylate <=> Propanoate. ATP + Propanoate <=> Diphosphate + Propionyladenylate (R01354, EC 6.2.1.1). Catalysed by acetyl-CoA synthetase: acs.
- Propanoyl-CoA => 2-Oxobutanoate. 2 Oxidized ferredoxin + 2-Oxobutanoate + CoA <=> 2 Reduced ferredoxin + Propanoyl-CoA + CO2 + 2 H+ (R01199, EC 1.2.7.1). Catalysed by pyruvate ferredoxin oxidoreductase alpha subunit: FJR48_11210; pyruvate ferredoxin oxidoreductase beta subunit: FJR48_11205; pyruvate ferredoxin oxidoreductase delta subunit: FJR48_11215.
- Propanoyl phosphate <=> Propanoyl-CoA. Propanoyl-CoA + Orthophosphate <=> Propanoyl phosphate + CoA (R00921, EC 2.3.1.8). Catalysed by phosphate acetyltransferase: FJR48_07495.
- Propanoate <=> Propanoyl phosphate. ATP + Propanoate <=> ADP + Propanoyl phosphate (R01353, EC 2.7.2.1). Catalysed by acetate kinase: FJR48_07490.
- Acetyl-CoA => Malonyl-CoA. ATP + Acetyl-CoA + HCO3- <=> ADP + Orthophosphate + Malonyl-CoA (R00742, EC 6.4.1.2). Catalysed by acetyl-CoA carboxylase carboxyl transferase subunit alpha: FJR48_08710; acetyl-CoA carboxylase carboxyl transferase subunit beta: FJR48_06340.
- Succinate <=> Succinyl-CoA. ATP + Succinate + CoA <=> ADP + Orthophosphate + Succinyl-CoA (R00405, EC 6.2.1.5). Catalysed by succinyl-CoA synthetase alpha subunit: sucD (FJR48_05995); succinyl-CoA synthetase beta subunit: sucC (FJR48_06000).

[Other genes on the map]
- [EC:1.2.8.1]
